Organism: Homo sapiens
Evidence: text mining, prediction, high-throughput screens or automatic expansion of pathway diagrams; not curated as such by hand

Text-mined or predicted regulation:
- AKT1 (RAC-alpha serine/threonine-protein kinase) acts on [this gene product] [NetworKIN; PMID 17570479]
- CDK2 (Cyclin-dependent kinase 2) acts on [this gene product] [NetworKIN; PMID 17570479]
- EGF (Pro-epidermal growth factor) acts on [this gene product] [BEL-Large-Corpus; PMID 17081983]
- GSK3B (Glycogen synthase kinase-3 beta) acts on [this gene product] [NetworKIN; PMID 17570479]
- MAPK14 (Mitogen-activated protein kinase 14) acts on [this gene product] [NetworKIN; PMID 17570479]
- PRKDC (DNA-dependent protein kinase catalytic subunit) acts on [this gene product] [NetworKIN; PMID 17570479]
- RPS6KA3 (Ribosomal protein S6 kinase alpha-3) acts on [this gene product] [NetworKIN; PMID 17570479]
- Transcription factors without a cited paper, each regulates transcription of [this gene product]: CEBPA, CTCF, EGR1, ESR1, FOS, FOXA1, GATA3, HNF4A, MITF, TFAP2C [PAZAR, DoRothEA confidence D]; GLYR1 [ReMap, DoRothEA confidence D]; JUND, NRF1 [ENCODE-proximal]
- Phosphorylation at Ser739 by PRKDC [KEA; PMID 17570479]
- Phosphorylation at Ser1062 by AKT1 [KEA; PMID 17570479]; RPS6KA3 [KEA; PMID 17570479]
- Phosphorylation at Ser1068 by EGF [BEL-Large-Corpus; PMID 17081983]
- Phosphorylation at Ser1653 by CDK2 [KEA; PMID 17570479]; GSK3B [KEA; PMID 17570479]; MAPK14 [KEA; PMID 17570479]

Target: GTF3C1
Identifier: Q12789
Protein name: General transcription factor 3C polypeptide 1